Organism: Arcobacter acticola. Proteins placed by automatic annotation (unreviewed entries).

Sub-pathway: 5-phospho-alpha-D-ribose 1-diphosphate from D-ribose 5-phosphate (route I)
Step 1 of 1: ribose-phosphate diphosphokinase (EC 2.7.6.1). Genes: prs (AACT_0735, A0A6M8ETX5)
  D-ribose 5-phosphate + ATP = 5-phospho-alpha-D-ribose 1-diphosphate + AMP + H(+) [RHEA:15609]

Pathway: 5-phospho-alpha-D-ribose 1-diphosphate biosynthesis (metabolic intermediate biosynthesis) in Arcobacter acticola.
